MapMan bin: Protein homeostasis > proteolysis > cysteine-type peptidase activities > C1-class protease (Papain)
Species: Spirodela polyrhiza
Database: MapMan bin assignment (MapMan store resource 545)
Identifier: 19.4.1.1
Parent bin: Protein homeostasis > proteolysis > cysteine-type peptidase activities

Genes assigned to this bin (21):
- spipo25g0007800
- spipo4g0036900
- spipo1g0105400
- spipo2g0050500
- spipo11g0021800
- spipo6g0013800
- spipo1g0028600
- spipo15g0048400
- spipo10g0048100
- spipo8g0004100
- spipo6g0013900
- spipo10g0046500
- spipo12g0003200
- spipo15g0040800
- spipo1g0028900
- spipo1g0060500
- spipo11g0021900
- spipo11g0016400
- spipo3g0082700
- spipo5g0015100
- spipo16g0011200
